FMN biosynthesis in Pteropus alecto

Class: Cofactor biosynthesis. Proteins placed by automatic annotation (unreviewed entries).

Sub-pathway: FMN from riboflavin (ATP route)
Step 1 of 1: riboflavin kinase (EC 2.7.1.26). Genes: PAL_GLEAN10021105 (L5K992)
  riboflavin + ATP = FMN + ADP + H(+) [RHEA:14357]
